Organism: Sylvia borin. Proteins placed by automatic annotation (unreviewed entries).

Member: dihydropyrimidine dehydrogenase (NADP(+)) (EC 1.3.1.2). Genes: Dpyd (SYLBOR_R14660, A0A7L1F977)
  5,6-dihydrothymine + NADP(+) = thymine + NADPH + H(+) [RHEA:58284]
  5,6-dihydrouracil + NADP(+) = uracil + NADPH + H(+) [RHEA:18093]

Pathway: beta-alanine biosynthesis (amino-acid biosynthesis) in Sylvia borin.
